Organism: Paraglaciecola hydrolytica. Proteins placed by automatic annotation (unreviewed entries).

Sub-pathway: CDP-diacylglycerol from sn-glycerol 3-phosphate
Step 1 of 3: glycerol-3-phosphate 1-O-acyltransferase (EC 2.3.1.15). Genes: plsB (AX660_09320, A0A136A4Y0)
  sn-glycerol 3-phosphate + an acyl-CoA = a 1-acyl-sn-glycero-3-phosphate + CoA [RHEA:15325]
Step 2 of 3: 1-acylglycerol-3-phosphate O-acyltransferase (EC 2.3.1.51). Genes: AX660_22460 (A0A148KMK3)
  a 1-acyl-sn-glycero-3-phosphate + an acyl-CoA = a 1,2-diacyl-sn-glycero-3-phosphate + CoA [RHEA:19709]
Step 3 of 3: phosphatidate cytidylyltransferase (EC 2.7.7.41). Genes: AX660_22590 (A0A148KML8)
  a 1,2-diacyl-sn-glycero-3-phosphate + CTP + H(+) = a CDP-1,2-diacyl-sn-glycerol + diphosphate [RHEA:16229]

Pathway: CDP-diacylglycerol biosynthesis (phospholipid metabolism) in Paraglaciecola hydrolytica.
